RNA biosynthesis > RNA polymerase II-dependent transcription > transcription co-activation > MEDIATOR complex > head module
Secale cereale, MapMan bin assignment (PLAZA 5.0)

Identifier: 15.3.4.4.1
Parent bin: RNA biosynthesis > RNA polymerase II-dependent transcription > transcription co-activation > MEDIATOR complex
Child terms with annotated genes: RNA biosynthesis > RNA polymerase II-dependent transcription > transcription co-activation > MEDIATOR complex > head module > component MED6 (1); RNA biosynthesis > RNA polymerase II-dependent transcription > transcription co-activation > MEDIATOR complex > head module > component MED8 (1); RNA biosynthesis > RNA polymerase II-dependent transcription > transcription co-activation > MEDIATOR complex > head module > component MED11 (4); RNA biosynthesis > RNA polymerase II-dependent transcription > transcription co-activation > MEDIATOR complex > head module > component MED17 (3); RNA biosynthesis > RNA polymerase II-dependent transcription > transcription co-activation > MEDIATOR complex > head module > component MED18 (1); RNA biosynthesis > RNA polymerase II-dependent transcription > transcription co-activation > MEDIATOR complex > head module > component MED19 (3); RNA biosynthesis > RNA polymerase II-dependent transcription > transcription co-activation > MEDIATOR complex > head module > component MED20 (1); RNA biosynthesis > RNA polymerase II-dependent transcription > transcription co-activation > MEDIATOR complex > head module > component MED22 (5); RNA biosynthesis > RNA polymerase II-dependent transcription > transcription co-activation > MEDIATOR complex > head module > component MED28 (2)

RNA biosynthesis > RNA polymerase II-dependent transcription > transcription co-activation > MEDIATOR complex > head module > component MED6 (1):
- GWHGASIY021032

RNA biosynthesis > RNA polymerase II-dependent transcription > transcription co-activation > MEDIATOR complex > head module > component MED8 (1):
GWHGASIY027954

RNA biosynthesis > RNA polymerase II-dependent transcription > transcription co-activation > MEDIATOR complex > head module > component MED11 (4):
- GWHGASIY026303
- GWHGASIY041449
- GWHGASIY041517
- GWHGASIY031658

RNA biosynthesis > RNA polymerase II-dependent transcription > transcription co-activation > MEDIATOR complex > head module > component MED17 (3):
GWHGASIY015625, GWHGASIY022095, GWHGASIY041088

RNA biosynthesis > RNA polymerase II-dependent transcription > transcription co-activation > MEDIATOR complex > head module > component MED18 (1):
GWHGASIY031599

RNA biosynthesis > RNA polymerase II-dependent transcription > transcription co-activation > MEDIATOR complex > head module > component MED19 (3):
- GWHGASIY024323
- GWHGASIY024324
- GWHGASIY028105

RNA biosynthesis > RNA polymerase II-dependent transcription > transcription co-activation > MEDIATOR complex > head module > component MED20 (1):
- GWHGASIY026140

RNA biosynthesis > RNA polymerase II-dependent transcription > transcription co-activation > MEDIATOR complex > head module > component MED22 (5):
GWHGASIY008118, GWHGASIY023570, GWHGASIY023577, GWHGASIY023579, GWHGASIY023582

RNA biosynthesis > RNA polymerase II-dependent transcription > transcription co-activation > MEDIATOR complex > head module > component MED28 (2):
GWHGASIY001277, GWHGASIY001279
